# Photosynthesis > photophosphorylation > photosystem II > photosynthetic acclimation

Organism: Arabidopsis thaliana
Source: MapMan bin assignment (MapMan store resource 532)

Photosynthesis > photophosphorylation > photosystem II > photosynthetic acclimation > regulatory phosphorylation (4):
- STN7 (Serine/Threonine kinase domain protein)
- TAP38 (thylakoid-associated phosphatase 38)
- PBCP (Protein phosphatase 2C family protein)
- STN8 (Protein kinase superfamily protein)

Photosynthesis > photophosphorylation > photosystem II > photosynthetic acclimation > regulatory acetylation (1):
- NSI (nuclear shuttle interacting)

Photosynthesis > photophosphorylation > photosystem II > photosynthetic acclimation > non-photochemical quenching (NPQ) (11):
cemA, ABA1, CHL, AT1G56500, NPQ1, AT4G31040, AT1G54520, NPQ6, NPQ7, NPQ4, AT4G31530

Photosynthesis > photophosphorylation > photosystem II > photosynthetic acclimation > thylakoid grana stacking (6):
- PSI-P (photosystem I P subunit)
- AT1G52220 (CURVATURE THYLAKOID protein)
- AT1G74730 (transmembrane protein, putative (DUF1118))
- AT4G01150 (CURVATURE THYLAKOID 1A-like protein)
- AT4G38100 (CURVATURE THYLAKOID 1D-like protein)
- AT5G08050 (wiskott-aldrich syndrome family protein, putative (DUF1118))

Photosynthesis > photophosphorylation > photosystem II > photosynthetic acclimation > acclimation factor activities (6):
- APE1 (acclimation of photosynthesis to environment)
- AT4G02530 (chloroplast thylakoid lumen protein)
- SEP2
- AT3G12345 (FKBP-type peptidyl-prolyl cis-trans isomerase)
- AT4G28025 (uncharacterized protein)
- SEP1

Identifier: 1.1.1.5
Parent bin: Photosynthesis > photophosphorylation > photosystem II
Child terms with annotated genes: Photosynthesis > photophosphorylation > photosystem II > photosynthetic acclimation > regulatory phosphorylation (4); Photosynthesis > photophosphorylation > photosystem II > photosynthetic acclimation > regulatory acetylation (1); Photosynthesis > photophosphorylation > photosystem II > photosynthetic acclimation > non-photochemical quenching (NPQ) (11); Photosynthesis > photophosphorylation > photosystem II > photosynthetic acclimation > thylakoid grana stacking (6); Photosynthesis > photophosphorylation > photosystem II > photosynthetic acclimation > acclimation factor activities (6)
